# Lipid metabolism > phytosterol biosynthesis > plant sterol pathway > cyclopropylsterol isomerase (CPI)

Organism: Punica granatum
Source: MapMan bin assignment (PLAZA 5.0)

Genes assigned to this bin (1):
- PGR044G0561

Identifier: 5.5.1.8
Parent bin: Lipid metabolism > phytosterol biosynthesis > plant sterol pathway
